MAPK signaling pathway - fly - Pyxicephalus adspersus (African bullfrog)
KEGG pathway pads04013
Organism: Pyxicephalus adspersus (African bullfrog) (Eukaryotes > Animals > Amphibians > Anura)
The steps and any description are KEGG's general ones. This genome's genes are matched to them by orthology.
Only part of this genome's gene assignments is listed here.
Class: Environmental Information Processing > Signal transduction

[Interactions and regulation (reference wiring, genes placed by orthology)]
EGFR activates SHC1.
SHC1 activates SOS1/SOS2.
SOS1/SOS2 activates KRAS/140341425 [KRAS].
KRAS/140341425 [KRAS] activates BRAF.
BRAF binds YWHAQ/YWHAZ/YWHAB.
BRAF phosphorylates MAP2K1.
MAP2K1 phosphorylates MAPK1.
MAPK1 inhibits CIC and ETV6/140340864 [ETV6_7] by phosphorylation.
MAPK1 phosphorylates ETS1.
ETS1 induces expression of PROX1.
CIC represses expression of NR2E1.
ETV6/140340864 [ETV6_7] represses expression of PROX1.
RASA1 inhibits KRAS/140341425 [KRAS].
ROS1 activates GRB2 and PTPN11/140340568 [PTPN11].
GRB2 activates SOS1/SOS2.
PTPN11/140340568 [PTPN11] activates GRB2.
SPRY2 inhibits GRB2.
SPRY2 activates RASA3.
RASA3 inhibits KRAS/140341425 [KRAS].
PPP2CA/PPP2CB dephosphorylates KSR2 and BRAF.
KSR2 binds YWHAQ/YWHAZ/YWHAB.
CNKSR2/140343773 [CNKSR2] activates BRAF.
CNKSR2/140343773 [CNKSR2] binds SAMD12/SAMD10/140329943 [SAMD10_12].
IPO7 activates MAPK1.
XPO1 inhibits ETV6/140340864 [ETV6_7].
SIAH1 binds TBL1XR1/TBL1X.
SIAH1 activates UBE2D4/UBE2D3.
FRK/140327927 [FRK] phosphorylates DOK2.
SRC phosphorylates DOK2.
TEC phosphorylates DOK2.
RREB1 inhibits JUN.
JUN induces expression of BMP4, PFN4/PFN2/140322699 [PFN] and DUSP10/140337662 [DUSP10].
DUSP10/140337662 [DUSP10] inhibits MAPK10/140338800 [JNK] by dephosphorylation.
MAPK10/140338800 [JNK] phosphorylates JUN.
MAPK10/140338800 [JNK] inhibits ETV6/140340864 [ETV6_7] by phosphorylation.
ETV6/140340864 [ETV6_7] represses expression of BMP4, PFN4/PFN2/140322699 [PFN] and DUSP10/140337662 [DUSP10].
RAC1 activates MAP3K9.
MAP3K9 phosphorylates MAP2K7.
MAP2K7 phosphorylates MAPK10/140338800 [JNK].
PPM1B inhibits MAP3K9 and MAP3K7 by dephosphorylation.
MAP3K7 phosphorylates MAP2K7 and MAP2K4.
MAP2K4 phosphorylates MAPK10/140338800 [JNK].
STRN/STRN3 binds MAPK10/140338800 [JNK], MAP2K7 and JUN.
TAB2 binds 140338091 [TRAF6] and MAP3K7.
140338091 [TRAF6] binds MAP3K7.
BMP4 activates BMPR1B.
BMPR1B acts indirectly on 140324054 [P38].
140324054 [P38] phosphorylates ATF2 and MEF2A.
140324054 [P38] indirectly induces expression of TBX2.
MEF2A induces expression of SOD2.

[Genes]
ETS1 (140340390): C-ets-1 [K02678]
SOS1 (140329068): son of sevenless [K03099]
SOS2 (140342660): son of sevenless [K03099]
140338091: TNF receptor-associated factor 6 [K03175; EC 2.3.2.27]
ETV6 (140323151): ETS translocation variant 6/7 [K03211]
140340864: ETS translocation variant 6/7 [K03211]
RASA1 (140334077): Ras GTPase-activating protein 1 [K04352]
EGFR (140331320): epidermal growth factor receptor [K04361; EC 2.7.10.1]
GRB2 (140325851): growth factor receptor-bound protein 2 [K04364]
BRAF (140323280): B-Raf proto-oncogene serine/threonine-protein kinase [K04365; EC 2.7.11.1]
MAP2K1 (140324577): mitogen-activated protein kinase kinase 1 [K04368; EC 2.7.12.2]
MAPK1 (140333761): mitogen-activated protein kinase 1/3 [K04371; EC 2.7.11.24]
PPP2CA (140323568): serine/threonine-protein phosphatase 2A catalytic subunit [K04382; EC 3.1.3.16]
PPP2CB (140326559): serine/threonine-protein phosphatase 2A catalytic subunit [K04382; EC 3.1.3.16]
RAC1 (140335932): Ras-related C3 botulinum toxin substrate 1 [K04392]
TAB2 (140329839): TAK1-binding protein 2 [K04404]
MAP3K9 (140342602): mitogen-activated protein kinase kinase kinase 9 [K04417; EC 2.7.11.25]
MAP3K5 (140328975): mitogen-activated protein kinase kinase kinase 5 [K04426; EC 2.7.11.25]
MAP3K7 (140328800): mitogen-activated protein kinase kinase kinase 7 [K04427; EC 2.7.11.25]
MAP3K4 (140329030): mitogen-activated protein kinase kinase kinase 4 [K04428; EC 2.7.11.25]
MAP2K4 (140325351): mitogen-activated protein kinase kinase 4 [K04430; EC 2.7.12.2]
MAP2K7 (140323020): mitogen-activated protein kinase kinase 7 [K04431; EC 2.7.12.2]
MAPK10 (140326657): mitogen-activated protein kinase 8/9/10 (c-Jun N-terminal kinase) [K04440; EC 2.7.11.24]
140338800: mitogen-activated protein kinase 8/9/10 (c-Jun N-terminal kinase) [K04440; EC 2.7.11.24]
140324054: mitogen-activated protein kinase 12-like [K04441; EC 2.7.11.24]
JUN (140336345): transcription factor AP-1 [K04448]
ATF2 (140335614): cyclic AMP-dependent transcription factor ATF-2 [K04450]
PPM1B (140329466): protein phosphatase 1B [K04461; EC 3.1.3.16]
SIAH1 (140338302): E3 ubiquitin-protein ligase SIAH1 [K04506; EC 2.3.2.27]
TBL1XR1 (140328486): transducin (beta)-like 1 [K04508]
TBL1X (140341556): transducin (beta)-like 1 [K04508]
SOD2 (140329180): superoxide dismutase, Fe-Mn family [K04564; EC 1.15.1.1]
BMP4 (140342138): (RefSeq) bone morphogenetic protein 4 [K04662]
ROS1 (140328898): proto-oncogene tyrosine-protein kinase ROS [K05088; EC 2.7.10.1]
SRC (140325738): tyrosine-protein kinase Src [K05704; EC 2.7.10.2]
140322699: profilin [K05759]
PFN4 (140328105): profilin [K05759]
PFN2 (140328389): profilin [K05759]
SHC1 (140342653): SHC-transforming protein 1 [K06279]
UBE2D4 (140324793): ubiquitin-conjugating enzyme E2 D [K06689; EC 2.3.2.23]
UBE2D3 (140326762): ubiquitin-conjugating enzyme E2 D [K06689; EC 2.3.2.23]
PTPN11 (140333914): tyrosine-protein phosphatase non-receptor type 11 [K07293; EC 3.1.3.48]
140340568: tyrosine-protein phosphatase non-receptor type 11 [K07293; EC 3.1.3.48]
TEC (140327478): tyrosine-protein kinase Tec [K07364; EC 2.7.10.2]
KRAS (140323137): GTPase KRas [K07827]
140341425: GTPase KRas [K07827]
NR2E1 (140328849): nuclear receptor subfamily 2 group E member 1 [K08545]
140327927: fyn-related kinase [K08892; EC 2.7.10.2]
FRK (140328886): fyn-related kinase [K08892; EC 2.7.10.2]
MEF2A (140322577): MADS-box transcription enhancer factor 2A [K09260]
TBX2 (140334872): T-box protein 2 [K10176]
RASA3 (140332326): Ras GTPase-activating protein 3 [K12380]
BMPR1B (140326727): bone morphogenetic protein receptor type-1B [K13578; EC 2.7.11.30]
XPO1 (140329881): exportin-1 [K14290]
YWHAQ (140328164): 14-3-3 protein beta/theta/zeta [K16197]
YWHAZ (140330583): 14-3-3 protein beta/theta/zeta [K16197]
YWHAB (140333286): 14-3-3 protein beta/theta/zeta [K16197]
SPRY2 (140330672): protein sprouty homolog 2 [K17383]
CNKSR2 (140342171): connector enhancer of kinase suppressor of Ras 2 [K17536]
140343773: connector enhancer of kinase suppressor of Ras 2 [K17536]
STRN (140329853): striatin 1/3/4 [K17608]
STRN3 (140341729): striatin 1/3/4 [K17608]
KSR2 (140333927): kinase suppressor of Ras 2 [K18529; EC 2.7.11.1]
RREB1 (140331046): ras-responsive element-binding protein 1 [K20210]
PROX1 (140329527): prospero homeobox 1 [K20211]
DUSP10 (140329549): dual specificity protein phosphatase 10 [K20216; EC 3.1.3.16, 3.1.3.48]
140337662: dual specificity protein phosphatase 10 [K20216; EC 3.1.3.16, 3.1.3.48]
IPO7 (140338218): importin-7 [K20223]
CIC (140341450): capicua transcriptional repressor [K20225]
DOK2 (140323089): docking protein 2 [K20234]
140329943: sterile alpha motif domain-containing protein 10/12 [K28209]
SAMD12 (140330537): sterile alpha motif domain-containing protein 10/12 [K28209]
SAMD10 (140333008): sterile alpha motif domain-containing protein 10/12 [K28209]
